IMP biosynthesis via de novo pathway in Antarcticibacterium flavum

Class: Purine metabolism. Proteins placed by automatic annotation (unreviewed entries).

Sub-pathway: IMP from 5-formamido-1-(5-phospho-D-ribosyl)imidazole-4-carboxamide
Step 1 of 1: IMP cyclohydrolase (EC 3.5.4.10); phosphoribosylaminoimidazolecarboxamide formyltransferase (EC 2.1.2.3). Genes: purH (FHG64_07590, A0A5B7X3M6)
  IMP + H2O = 5-formamido-1-(5-phospho-D-ribosyl)imidazole-4-carboxamide [RHEA:18445]
  (6R)-10-formyltetrahydrofolate + 5-amino-1-(5-phospho-beta-D-ribosyl)imidazole-4-carboxamide = 5-formamido-1-(5-phospho-D-ribosyl)imidazole-4-carboxamide + (6S)-5,6,7,8-tetrahydrofolate [RHEA:22192]

Sub-pathway: N(1)-(5-phospho-D-ribosyl)glycinamide from 5-phospho-alpha-D-ribose 1-diphosphate
Step 2 of 2: phosphoribosylamine--glycine ligase (EC 6.3.4.13). Genes: purD (FHG64_09420, A0A5B7X4F9)
  5-phospho-beta-D-ribosylamine + glycine + ATP = N(1)-(5-phospho-beta-D-ribosyl)glycinamide + ADP + phosphate + H(+) [RHEA:17453]

Sub-pathway: N(2)-formyl-N(1)-(5-phospho-D-ribosyl)glycinamide from N(1)-(5-phospho-D-ribosyl)glycinamide (10-formyl THF route)
Step 1 of 1: phosphoribosylglycinamide formyltransferase 1 (EC 2.1.2.2). Genes: purN (FHG64_10040, A0A5B7X316)
  N(1)-(5-phospho-beta-D-ribosyl)glycinamide + (6R)-10-formyltetrahydrofolate = N(2)-formyl-N(1)-(5-phospho-beta-D-ribosyl)glycinamide + (6S)-5,6,7,8-tetrahydrofolate + H(+) [RHEA:15053]

Sub-pathway: 5-amino-1-(5-phospho-D-ribosyl)imidazole from N(2)-formyl-N(1)-(5-phospho-D-ribosyl)glycinamide
Step 1 of 2: phosphoribosylformylglycinamidine synthase (EC 6.3.5.3). Genes: purL (FHG64_18505, A0A5B7X9E0)
  N(2)-formyl-N(1)-(5-phospho-beta-D-ribosyl)glycinamide + L-glutamine + ATP + H2O = 2-formamido-N(1)-(5-O-phospho-beta-D-ribosyl)acetamidine + L-glutamate + ADP + phosphate + H(+) [RHEA:17129]
Step 2 of 2: phosphoribosylformylglycinamidine cyclo-ligase (EC 6.3.3.1). Genes: FHG64_04995 (A0A5B7X0V0)
  2-formamido-N(1)-(5-O-phospho-beta-D-ribosyl)acetamidine + ATP = 5-amino-1-(5-phospho-beta-D-ribosyl)imidazole + ADP + phosphate + H(+) [RHEA:23032]

Sub-pathway: 5-amino-1-(5-phospho-D-ribosyl)imidazole-4-carboxylate from 5-amino-1-(5-phospho-D-ribosyl)imidazole (N5-CAIR route)
Step 1 of 2: 5-(carboxyamino)imidazole ribonucleotide synthase (EC 6.3.4.18). Genes: purK (FHG64_07240, A0A5B7X9R4)
  5-amino-1-(5-phospho-beta-D-ribosyl)imidazole + hydrogencarbonate + ATP = 5-carboxyamino-1-(5-phospho-D-ribosyl)imidazole + ADP + phosphate + 2 H(+) [RHEA:19317]
Step 2 of 2: 5-(carboxyamino)imidazole ribonucleotide mutase (EC 5.4.99.18). Genes: purE (FHG64_07245, A0A5B7X0V1)
  5-carboxyamino-1-(5-phospho-D-ribosyl)imidazole + H(+) = 5-amino-1-(5-phospho-D-ribosyl)imidazole-4-carboxylate [RHEA:13193]

Sub-pathway: 5-amino-1-(5-phospho-D-ribosyl)imidazole-4-carboxamide from 5-amino-1-(5-phospho-D-ribosyl)imidazole-4-carboxylate
Step 1 of 2: phosphoribosylaminoimidazolesuccinocarboxamide synthase (EC 6.3.2.6). Genes: purC (FHG64_02505, A0A5B7WYR6)
  5-amino-1-(5-phospho-D-ribosyl)imidazole-4-carboxylate + L-aspartate + ATP = (2S)-2-[5-amino-1-(5-phospho-beta-D-ribosyl)imidazole-4-carboxamido]succinate + ADP + phosphate + 2 H(+) [RHEA:22628]
Step 2 of 2: adenylosuccinate lyase (EC 4.3.2.2). Genes: purB (FHG64_18730, A0A5B7X715)
  N(6)-(1,2-dicarboxyethyl)-AMP = fumarate + AMP [RHEA:16853]
  (2S)-2-[5-amino-1-(5-phospho-beta-D-ribosyl)imidazole-4-carboxamido]succinate = 5-amino-1-(5-phospho-beta-D-ribosyl)imidazole-4-carboxamide + fumarate [RHEA:23920]
